# Flagellar assembly - Blattabacterium cuenoti
KEGG pathway blp02040
Organism: Blattabacterium cuenoti (Prokaryotes > Bacteria > Bacteroidota > Blattabacterium)
The steps and any description are KEGG's general ones. This genome's genes are matched to them by orthology.
Class: Cellular Processes > Cell motility

## Genes
rpoD (BPAA_528): RNA polymerase sigma-70 factor [K03086]
rpoN (BPAA_517): RNA polymerase sigma-54 factor [K03092]
